A KEGG organism pathway
Organism: Oceanidesulfovibrio marinus (Prokaryotes > Bacteria > Thermodesulfobacteriota > Oceanidesulfovibrio)
Projected from a reference pathway through KEGG orthologs, so not all of it need apply to this organism.

Reaction sequence 1:
1) D-Fructose 6-phosphate => D-Glucosamine 6-phosphate. L-Glutamine + D-Fructose 6-phosphate <=> L-Glutamate + D-Glucosamine 6-phosphate (R00768, EC 2.6.1.16). Catalysed by glutamine---fructose-6-phosphate transaminase (isomerizing): glmS (E8L03_15110).
2) D-Glucosamine 6-phosphate <=> alpha-D-Glucosamine 1-phosphate. alpha-D-Glucosamine 1-phosphate <=> D-Glucosamine 6-phosphate (R02060, EC 5.4.2.10). Catalysed by phosphoglucosamine mutase: E8L03_06280.
3) alpha-D-Glucosamine 1-phosphate => N-Acetyl-alpha-D-glucosamine 1-phosphate. Acetyl-CoA + alpha-D-Glucosamine 1-phosphate <=> CoA + N-Acetyl-alpha-D-glucosamine 1-phosphate (R05332, EC 2.3.1.157). Catalysed by bifunctional UDP-N-acetylglucosamine pyrophosphorylase / glucosamine-1-phosphate N-acetyltransferase: glmU (E8L03_13770).
4) N-Acetyl-alpha-D-glucosamine 1-phosphate => UDP-N-acetyl-alpha-D-glucosamine. UTP + N-Acetyl-alpha-D-glucosamine 1-phosphate <=> Diphosphate + UDP-N-acetyl-alpha-D-glucosamine (R00416, EC 2.7.7.23). Catalysed by bifunctional UDP-N-acetylglucosamine pyrophosphorylase / glucosamine-1-phosphate N-acetyltransferase: glmU.
5) UDP-N-acetyl-alpha-D-glucosamine => UDP-N-acetyl-3-(1-carboxyvinyl)-D-glucosamine. Phosphoenolpyruvate + UDP-N-acetyl-alpha-D-glucosamine <=> UDP-N-acetyl-3-(1-carboxyvinyl)-D-glucosamine + Orthophosphate (R00660, EC 2.5.1.7). Catalysed by UDP-N-acetylglucosamine 1-carboxyvinyltransferase: murA (E8L03_16475).
6) UDP-N-acetyl-3-(1-carboxyvinyl)-D-glucosamine => UDP-N-acetylmuramate. UDP-N-acetylmuramate + NAD+ <=> UDP-N-acetyl-3-(1-carboxyvinyl)-D-glucosamine + NADH + H+ (R03191, EC 1.3.1.98). Catalysed by UDP-N-acetylmuramate dehydrogenase: murB (E8L03_07905). Alternatively: UDP-N-acetylmuramate + NADP+ <=> UDP-N-acetyl-3-(1-carboxyvinyl)-D-glucosamine + NADPH + H+ (R03192, EC 1.3.1.98). Catalysed by UDP-N-acetylmuramate dehydrogenase: murB.

Reaction sequence 2:
1) alpha-D-Glucose => alpha-D-Glucose 6-phosphate. ATP + alpha-D-Glucose <=> ADP + alpha-D-Glucose 6-phosphate (R01786, EC 2.7.1.2). Catalysed by glucokinase: E8L03_18150.
2) alpha-D-Glucose 6-phosphate <=> D-Glucose 1-phosphate. D-Glucose 1-phosphate <=> alpha-D-Glucose 6-phosphate (R00959, EC 5.4.2.2). Catalysed by phosphoglucomutase: E8L03_07770; phosphomannomutase / phosphoglucomutase: E8L03_08310.
3) D-Glucose 1-phosphate <=> UDP-glucose. UTP + D-Glucose 1-phosphate <=> Diphosphate + UDP-glucose (R00289, EC 2.7.7.9). Catalysed by UTP--glucose-1-phosphate uridylyltransferase: galU (E8L03_06275), E8L03_06765.

Reaction sequence 3:
1) D-Fructose 6-phosphate <=> D-Mannose 6-phosphate. D-Mannose 6-phosphate <=> D-Fructose 6-phosphate (R00772, EC 5.3.1.8). Catalysed by mannose-1-phosphate guanylyltransferase / mannose-6-phosphate isomerase: E8L03_01180.
2) D-Mannose 6-phosphate <=> D-Mannose 1-phosphate (R01818, EC 5.4.2.8). Catalysed by phosphomannomutase: E8L03_12980; phosphomannomutase / phosphoglucomutase: E8L03_08310; mannose-1-phosphate guanylyltransferase / phosphomannomutase: E8L03_02095.
3) D-Mannose 1-phosphate <=> GDP-mannose. GTP + D-Mannose 1-phosphate <=> Diphosphate + GDP-mannose (R00885, EC 2.7.7.13). Catalysed by mannose-1-phosphate guanylyltransferase: E8L03_01215; mannose-1-phosphate guanylyltransferase / mannose-6-phosphate isomerase: E8L03_01180; mannose-1-phosphate guanylyltransferase / phosphomannomutase: E8L03_02095.
4) GDP-mannose => GDP-4-dehydro-6-deoxy-D-mannose. GDP-mannose <=> GDP-4-dehydro-6-deoxy-D-mannose + H2O (R00888, EC 4.2.1.47). Catalysed by GDPmannose 4,6-dehydratase: gmd (E8L03_01185), gmd (E8L03_12970).
5) GDP-4-dehydro-6-deoxy-D-mannose => GDP-4-amino-4,6-dideoxy-alpha-D-mannose. GDP-4-amino-4,6-dideoxy-alpha-D-mannose + 2-Oxoglutarate <=> GDP-4-dehydro-6-deoxy-D-mannose + L-Glutamate (R10460, EC 2.6.1.102). Catalysed by perosamine synthetase: E8L03_01245.

Reaction sequence 4:
1) UDP-glucose => UDP-glucuronate. UDP-glucose + H2O + 2 NAD+ <=> UDP-glucuronate + 2 NADH + 2 H+ (R00286, EC 1.1.1.22). Catalysed by UDPglucose 6-dehydrogenase: E8L03_04310.
2) UDP-glucuronate <=> UDP-D-galacturonate (R01385, EC 5.1.3.6). Catalysed by UDP-glucuronate 4-epimerase: E8L03_14295.

Further reactions:
* UDP-glucuronate => UDP-D-xylose. UDP-glucuronate <=> UDP-D-xylose + CO2 (R01384, EC 4.1.1.35). Catalysed by UDP-glucuronate decarboxylase: E8L03_03700.
* UDP-glucose <=> UDP-alpha-D-galactose (R00291, EC 5.1.3.2). Catalysed by UDP-glucose 4-epimerase: E8L03_08990, galE (E8L03_20275).
* UDP-N-acetyl-alpha-D-glucosamine <=> UDP-N-acetyl-D-galactosamine (R00418, EC 5.1.3.7). Catalysed by UDP-N-acetylglucosamine/UDP-N-acetyl-alpha-D-glucosaminouronate 4-epimerase: E8L03_01530, E8L03_03105.
* UDP-N-acetyl-alpha-D-glucosamine <=> UDP-N-acetyl-D-mannosamine (R00420, EC 5.1.3.14). Catalysed by UDP-N-acetylglucosamine 2-epimerase (non-hydrolysing): E8L03_13035.
* Chitobiose => N-Acetyl-D-glucosamine. Chitobiose + H2O <=> 2 N-Acetyl-D-glucosamine (R00022, EC 3.2.1.52). Catalysed by beta-N-acetylhexosaminidase: nagZ (E8L03_19965).
* alpha-D-Glucose 6-phosphate <=> beta-D-Fructose 6-phosphate (R02740, EC 5.3.1.9). Catalysed by glucose-6-phosphate isomerase: E8L03_20345.
* alpha-D-Glucose 6-phosphate <=> D-Fructose 6-phosphate (R13199, EC 5.3.1.9). Catalysed by glucose-6-phosphate isomerase: E8L03_20345.
* D-Mannose => D-Mannose 6-phosphate. Protein N(pi)-phospho-L-histidine + D-Mannose <=> Protein histidine + D-Mannose 6-phosphate (R02630, EC 2.7.1.191). Catalysed by mannose PTS system EIIA component: E8L03_03435; mannose PTS system EIID component: E8L03_09735.
* GDP-L-fucose <=> GDP-4-dehydro-6-deoxy-D-mannose. GDP-L-fucose + NADP+ <=> GDP-4-dehydro-6-deoxy-D-mannose + NADPH + H+ (R05692, EC 1.1.1.271). Catalysed by GDP-L-fucose synthase: E8L03_09865, E8L03_12965.
* D-Fructose => D-Fructose 6-phosphate. ATP + D-Fructose <=> ADP + D-Fructose 6-phosphate (R00760, EC 2.7.1.4). Catalysed by fructokinase: E8L03_11685.

Other genes on the map:
* E8L03_20250: N-acetylneuraminate synthase [K05304; EC 2.5.1.56, 2.5.1.57, 2.5.1.132]
* E8L03_10280: nucleotide sugar dehydrogenase [K02474; EC 1.1.1.136, 1.1.1.-]
* E8L03_11010: acylneuraminate cytidylyltransferase family protein [K15899; EC 2.7.7.81]

The pathway described above: Amino sugar and nucleotide sugar metabolism - Oceanidesulfovibrio marinus
KEGG pathway dms00520
Class: Metabolism > Glycan biosynthesis and metabolism

Modules complete in this genome:
* UDP-Glc biosynthesis, Glc => UDP-Glc (M00549)
* UDP-GlcNAc biosynthesis, prokaryotes, Fru-6P => UDP-GlcNAc (M00909)
* UDP-MurNAc biosynthesis, Fru-6P => UDP-MurNAc (M00995)
* UDP-GlcA/GalA biosynthesis, UDP-Glc => UDP-GlcA => UDP-GalA (M00999)
* GDP-D-Rha4N biosynthesis, Fru-6P => GDP-D-Rha4N (M01006)
* UDP-Galf biosynthesis, UDP-Glc => UDP-Galf (M01004)
* GDP-Man biosynthesis, Fru-6P => GDP-Man (M01000)
